Clusters of the STRING functional association network
Organism: Acinetobacter guillouiae
Each line gives the genes, then the name.

AS4_26730, metN, AS4_26710, metI, metN-2, metQ, metQ-2 -> Methionine transmembrane transporter activity, and NlpA lipoprotein
gltI, gltJ, gltK, gltL, glnH, glnH-2, glnQ, glnP, glnP-2, AS4_38720, GCA_000829655_02580, AS4_38730, GCA_000829655_02882, GCA_000829655_03147, GCA_000829655_03151, AS4_33140, AS4_33360, AS4_33370, AS4_33380, AS4_33390, AS4_12420, AS4_12410, AS4_12400, AS4_12390, AS4_12380, AS4_12350, AS4_08020, AS4_08030, prlC-2, AS4_08050, AS4_08060, gsiA -> Mixed, incl. Peptide transport, and Amino acid ABC transporter, permease protein, 3-TM domain
AS4_33140, AS4_33360, AS4_33370, AS4_33380, AS4_33390, AS4_12420, AS4_12410, AS4_12400, AS4_12390, AS4_12380, AS4_12350, AS4_08020, AS4_08030, prlC-2, AS4_08050, AS4_08060, gsiA -> Peptide transport, and Solute-binding protein family 5
AS4_33140, AS4_33360, AS4_33370, AS4_33380, AS4_33390, AS4_08050, AS4_08060, gsiA -> Oligopeptide transport, and Oligopeptide/dipeptide ABC transporter, C-terminal
AS4_12420, AS4_12410, AS4_12400, AS4_12390, AS4_12380 -> Peptide transport
gltI, gltJ, gltK, gltL, glnH, glnH-2, glnQ, glnP, glnP-2, GCA_000829655_02882 -> Amino acid ABC transporter, permease protein, 3-TM domain, and Ligand-gated channel activity
glnH, glnH-2, glnQ, glnP, glnP-2 -> Ligand-gated channel activity, and Amino acid ABC transporter, permease protein, 3-TM domain
rhtC, AS4_30640, lrp, AS4_27410, AS4_27420, AS4_27430, GCA_000829655_00863, GCA_000829655_01088, AS4_21840, AS4_21850, AS4_24910, AS4_31660, iciA, AS4_31810, AS4_35870, AS4_36320, AS4_36400, AS4_36410, AS4_36420, AS4_36440, AS4_36450, AS4_41890, rhtB, AS4_41980, AS4_41990, rhtC-2, csaA, AS4_39800, AS4_39810, AS4_40880, AS4_40890, AS4_12530, AS4_12520, AS4_12510, AS4_12500, AS4_18090, AS4_18100, AS4_18110, AS4_18130, AS4_18140, rlmL, AS4_18330, AS4_18410, AS4_18420, AS4_18430, AS4_18680, GCA_000829655_04130, AS4_18690, AS4_18710, AS4_18740, lrp-3, AS4_05800, AS4_05810, AS4_10240 -> Mixed, incl. LysE type translocator, and Dimeric alpha-beta barrel
rhtC, lrp, AS4_24910, AS4_31660, iciA, AS4_31810, AS4_35870, AS4_36320, AS4_36400, AS4_36410, AS4_36420, AS4_36440, AS4_36450, AS4_41890, rhtB, rhtC-2, AS4_12530, AS4_12520, AS4_12510, AS4_12500, AS4_18090, AS4_18100, AS4_18110, AS4_18130, AS4_18140, rlmL, AS4_18330, AS4_18410, AS4_18420, AS4_18430, AS4_18680, GCA_000829655_04130, AS4_18690, AS4_18710, AS4_18740, lrp-3, AS4_05800, AS4_05810, AS4_10240 -> Mixed, incl. LysE type translocator, and AsnC-type HTH domain
rhtC, lrp, AS4_24910, AS4_31660, iciA, AS4_31810, AS4_35870, AS4_36320, AS4_41890, rhtB, rhtC-2, AS4_12530, AS4_12520, AS4_12510, AS4_12500, AS4_18090, AS4_18100, AS4_18110, AS4_18130, AS4_18140, rlmL, AS4_18330, AS4_18410, AS4_18420, AS4_18430, AS4_18680, GCA_000829655_04130, AS4_18690, AS4_18710, AS4_18740, lrp-3, AS4_05800, AS4_05810, AS4_10240 -> Mixed, incl. LysE type translocator, and AsnC-type HTH domain
rhtC, AS4_24910, AS4_31660, iciA, AS4_31810, AS4_35870, AS4_36320, AS4_41890, rhtB, rhtC-2, AS4_12530, AS4_12520, AS4_12510, AS4_12500, AS4_18090, AS4_18100, AS4_18110, rlmL, AS4_18330, AS4_05800, AS4_05810, AS4_10240 -> LysE type translocator, and AzlC protein
rhtC, AS4_24910, AS4_31810, AS4_35870, AS4_36320, AS4_41890, rhtB, rhtC-2, rlmL, AS4_18330, AS4_10240 -> LysE type translocator
rhtC, AS4_24910, AS4_35870, AS4_41890, rhtB, AS4_10240 -> LysE type translocator
AS4_12530, AS4_12520, AS4_12510, AS4_12500, AS4_05800, AS4_05810 -> AzlC protein, and Branched-chain amino acid transport, AzlD
cmk, der, AS4_08090, scpB, scpA -> Chromosome partition, and Ferrous iron transport protein B
AS4_18680, GCA_000829655_04130, AS4_18690, AS4_18710, AS4_18740 -> GrpB protein, and Regulation of ketone biosynthetic process
AS4_36400, AS4_36410, AS4_36420, AS4_36440, AS4_36450 -> Mixed, incl. Response to acidic pH, and Methylglyoxal catabolic process
AS4_30640, AS4_27410, AS4_27420, AS4_27430, GCA_000829655_00863, GCA_000829655_01088, AS4_21840, AS4_21850, AS4_41980, AS4_41990, csaA, AS4_39800, AS4_39810, AS4_40880, AS4_40890 -> Mixed, incl. Protein of unknown function DUF2798, and EamA domain
AS4_30640, AS4_41980, AS4_41990, csaA, AS4_39800, AS4_39810, AS4_40880, AS4_40890 -> Mixed, incl. Protein of unknown function DUF2798, and tRNA-binding domain
AS4_43460, AS4_43470, AS4_43480, sotB, AS4_43530, GCA_000829655_00566, AS4_31330, AS4_23180, GCA_000829655_01054, AS4_25300, wrbA, AS4_20730, AS4_20860, wrbA-2, AS4_38640, AS4_38650, AS4_38660, AS4_40300, AS4_02050, AS4_02040, AS4_00570, dkgB, AS4_00550, est, AS4_33960, AS4_04750, AS4_03080, AS4_03070, AS4_03060, AS4_03010, GCA_000829655_03852, GCA_000829655_03853, AS4_15880, AS4_16630, qorB, AS4_16810, AS4_17690, GCA_000829655_04090, GCA_000829655_04091, GCA_000829655_04092, GCA_000829655_04093, GCA_000829655_04094, GCA_000829655_04102, GCA_000829655_04623, AS4_10120, AS4_10130, wrbA-3 -> Mixed, incl. HxlR-like helix-turn-helix, and Ubiquinone and other terpenoid-quinone biosynthesis
AS4_43460, AS4_43470, AS4_43480, sotB, AS4_43530, GCA_000829655_00566, GCA_000829655_01054, AS4_25300, wrbA, AS4_20860, wrbA-2, AS4_02050, AS4_02040, AS4_00570, dkgB, AS4_00550, est, AS4_03010, GCA_000829655_03852, GCA_000829655_03853, AS4_15880, AS4_16630, qorB, AS4_17690, GCA_000829655_04090, GCA_000829655_04091, GCA_000829655_04092, GCA_000829655_04093, GCA_000829655_04094, GCA_000829655_04102, wrbA-3 -> Mixed, incl. Ubiquinone and other terpenoid-quinone biosynthesis, and Isochorismatase family
AS4_43460, AS4_43470, AS4_43480, sotB, AS4_43530, GCA_000829655_00566, GCA_000829655_01054, AS4_25300, AS4_00570, dkgB, AS4_00550, GCA_000829655_03852, GCA_000829655_03853, AS4_15880, AS4_17690, GCA_000829655_04102 -> Mixed, incl. Gcn5-related N-acetyltransferase, and Sugar (and other) transporter
AS4_43460, AS4_43470, AS4_43480, sotB, AS4_25300, AS4_17690 -> Mixed, incl. Gcn5-related N-acetyltransferase, and Nitrogen regulatory PII-like, alpha/beta
GCA_000829655_01054, AS4_00570, dkgB, AS4_00550, GCA_000829655_03852, GCA_000829655_03853, AS4_15880, GCA_000829655_04102 -> Mixed, incl. Sugar (and other) transporter, and Aldo-keto reductase
wrbA, AS4_20860, wrbA-2, AS4_02050, AS4_02040, est, AS4_03010, AS4_16630, qorB, GCA_000829655_04090, GCA_000829655_04091, GCA_000829655_04092, GCA_000829655_04093, GCA_000829655_04094, wrbA-3 -> Mixed, incl. Ubiquinone and other terpenoid-quinone biosynthesis, and Isochorismatase family
GCA_000829655_04090, GCA_000829655_04091, GCA_000829655_04092, GCA_000829655_04093, GCA_000829655_04094 -> Protein of unknown function (DUF1275), and Alkaloid catabolic process
wrbA, wrbA-2, AS4_03010, qorB, wrbA-3 -> Flavodoxin/nitric oxide synthase, and Regulation of transporter activity
AS4_31330, AS4_23180, AS4_20730, AS4_38640, AS4_38650, AS4_38660, AS4_40300, AS4_33960, AS4_04750, AS4_16810, GCA_000829655_04623, AS4_10120, AS4_10130 -> Helix-turn-helix, HxlR type, and Major facilitator superfamily
AS4_31330, AS4_23180, AS4_20730, AS4_40300, AS4_33960, AS4_04750 -> Helix-turn-helix, HxlR type
GCA_000829655_00098, AS4_35060, AS4_35070, AS4_35080, AS4_35090, AS4_35100, AS4_35110, AS4_23370, AS4_23360, AS4_27470, AS4_25290, AS4_25280, GCA_000829655_01409, GCA_000829655_01410, GCA_000829655_01411, AS4_29090, AS4_29100, AS4_11360, blc, AS4_37580, AS4_38410, AS4_38420, AS4_38430, ada, crcB, AS4_39600, AS4_39610, AS4_01250, AS4_00590, AS4_00580, AS4_32600, AS4_34580, AS4_03000, AS4_15200, hutI, proY, hutH, hutU, hutD, hutC, AS4_05740 -> Mostly uncharacterized, incl. Formate metabolic process, and Activator of Hsp90 ATPase homologue 1-like, C-terminal
GCA_000829655_00098, AS4_23370, AS4_23360, AS4_27470, AS4_25290, AS4_25280, GCA_000829655_01409, GCA_000829655_01410, GCA_000829655_01411, AS4_29090, AS4_29100, AS4_11360, blc, AS4_37580, AS4_38410, AS4_38420, AS4_38430, ada, crcB, AS4_39600, AS4_39610, AS4_01250, AS4_00590, AS4_00580, AS4_32600, AS4_34580, AS4_03000, AS4_15200, AS4_05740 -> Mixed, incl. Activator of Hsp90 ATPase homologue 1-like, C-terminal, and Oxoglutarate/iron-dependent dioxygenase
GCA_000829655_00098, AS4_23370, AS4_23360, AS4_27470, AS4_25280, AS4_11360, blc, AS4_37580, AS4_38410, AS4_38420, AS4_38430, ada, crcB, AS4_39600, AS4_39610, AS4_01250, AS4_00590, AS4_00580, AS4_32600, AS4_34580, AS4_03000, AS4_15200, AS4_05740 -> Mixed, incl. Activator of Hsp90 ATPase homologue 1-like, C-terminal, and Oxoglutarate/iron-dependent dioxygenase
AS4_23370, AS4_23360, AS4_27470, AS4_25280, AS4_37580, AS4_38410, AS4_38420, AS4_38430, ada, AS4_32600, AS4_15200, AS4_05740 -> Mixed, incl. Activator of Hsp90 ATPase homologue 1-like, C-terminal, and Oxoglutarate/iron-dependent dioxygenase
AS4_27470, AS4_25280, AS4_37580, AS4_32600, AS4_15200, AS4_05740 -> Mixed, incl. Activator of Hsp90 ATPase homologue 1-like, C-terminal, and Thiazole synthase activity
glnS, AS4_43420, AS4_43430, mpl, prc, rodA, ftsB, pbpA, murA, murJ, ampD, murB, AS4_38150, AS4_40430, rrmA, mraY, murF, murE, ftsI, ftsL, rsmH, AS4_40510, ftsW, murD, AS4_01700, AS4_01690, ftsZ, ftsA, ftsQ, ddl, murC, murG, mtgA, AS4_32700, AS4_32790, cafA, maf, mreD, mreC, mreB, gatC, gatA, gatB, GCA_000829655_03125, AS4_02850, mrcB, rodA-2, AS4_16930, AS4_18240 -> Mixed, incl. Regulation of cell shape, and Cell division site
glnS, AS4_43420, AS4_43430, mpl, rodA, ftsB, pbpA, murA, murJ, ampD, murB, AS4_40430, rrmA, mraY, murF, murE, ftsI, ftsL, rsmH, AS4_40510, ftsW, murD, ftsZ, ftsA, ftsQ, ddl, murC, murG, mtgA, AS4_32700, AS4_32790, cafA, maf, mreD, mreC, mreB, gatC, gatA, gatB, GCA_000829655_03125, mrcB, rodA-2 -> Regulation of cell shape, and Cell division site
GCA_000829655_00098, blc, crcB, AS4_39600, AS4_39610, AS4_01250, AS4_03000 -> Mixed, incl. Calycin, and Protein of unknown function (DUF541)
AS4_43420, AS4_43430, mpl, rodA, ftsB, pbpA, murA, murJ, ampD, murB, AS4_40430, mraY, murF, murE, ftsI, ftsL, rsmH, ftsW, murD, ftsZ, ftsA, ftsQ, ddl, murC, murG, mtgA, AS4_32700, mrcB, rodA-2 -> Cell shape, and Cell division site
GCA_000829655_01409, GCA_000829655_01410, GCA_000829655_01411, AS4_29090, AS4_29100 -> Mixed, incl. Regulation of peptidase activity, and Organic cation transmembrane transporter activity
AS4_35060, AS4_35070, AS4_35080, AS4_35090, AS4_35100, AS4_35110, hutI, proY, hutH, hutU, hutD, hutC -> Mixed, incl. Formate metabolic process, and Amino acid permease
